One subsystem of EMBL GEMs Rubinisphaera brasiliensis DSM 5305, a genome-scale metabolic model of Rubinisphaera brasiliensis DSM 5305: 9 reactions and 11 genes.
The model file names no subsystems; reactions are grouped by the subsystem or pathway that their identifiers have in BiGG, VMH, KEGG or MetaCyc, so a group may be only a fragment of its pathway.

1. D-serine dehydrogenase
   Nicotinamide adenine dinucleotide phosphate + D-Serine <-> 2-Aminomalonate semialdehyde + H+ + Nicotinamide adenine dinucleotide phosphate - reduced  (cytosol)
   Genes: WP_013628608.1

2. L-serine dehydrogenase, EC 1.1.1.276
   Nicotinamide adenine dinucleotide phosphate + L-Serine <-> 2-Aminomalonate semialdehyde + H+ + Nicotinamide adenine dinucleotide phosphate - reduced  (cytosol)
   Genes: WP_013628608.1 or WP_013630935.1

3. Glycine hydroxymethyltransferase, reversible, EC 2.1.2.1
   L-Serine + 5,6,7,8-Tetrahydrofolate <-> Glycine + H2O + 5,10-Methylenetetrahydrofolate  (cytosol)
   Genes: WP_013629202.1

4. Glycine C-acetyltransferase, EC 2.3.1.37
   Acetyl-CoA + Glycine <-> L-2-Amino-3-oxobutanoate + Coenzyme A  (cytosol)
   Genes: WP_013626718.1 or WP_052299380.1

5. Glycerate kinase, EC 2.7.1.31
   ATP + (R)-Glycerate -> D-Glycerate 2-phosphate + ADP + H+  (cytosol)
   Genes: WP_081460502.1

6. Phosphoglycerate dehydrogenase, EC 1.1.1.95
   3-Phospho-D-glycerate + Nicotinamide adenine dinucleotide -> 3-Phosphohydroxypyruvate + H+ + Nicotinamide adenine dinucleotide - reduced  (cytosol)
   Genes: WP_013626907.1 or WP_013628716.1

7. Phosphoserine transaminase, EC 2.6.1.52
   3-Phosphohydroxypyruvate + L-Glutamate -> 2-Oxoglutarate + O-Phospho-L-serine  (cytosol)
   Genes: WP_013626856.1

8. L-serine deaminase, EC 4.3.1.19
   L-Serine -> Ammonium + Pyruvate  (cytosol)
   Genes: WP_013628162.1

9. L-threonine dehydrogenase, EC 1.1.1.103
   Nicotinamide adenine dinucleotide + L-Threonine -> L-2-Amino-3-oxobutanoate + H+ + Nicotinamide adenine dinucleotide - reduced  (cytosol)
   Genes: WP_013627438.1

Subsystem: Glycine and Serine Metabolism